Organism: Mycolicibacterium tusciae. Proteins placed by automatic annotation (unreviewed entries).

Sub-pathway: succinyl-CoA from propanoyl-CoA
Step 3 of 3: methylmalonyl-CoA mutase (EC 5.4.99.2). Genes: BST47_01265 (A0A1X0K088)
  (R)-methylmalonyl-CoA = succinyl-CoA [RHEA:22888]

Pathway: propanoyl-CoA degradation (metabolic intermediate metabolism) in Mycolicibacterium tusciae.
